Clusters of the STRING functional association network
Organism: Corchorus capsularis

Mixed, incl. Zinc finger, TRAF-type, and Glutathione S-transferase L1/2/3: CCACVL1_30231, CCACVL1_27847, CCACVL1_21660, CCACVL1_21359, CCACVL1_19492, CCACVL1_11944, CCACVL1_05405, CCACVL1_05406
ABC1 atypical kinase-like domain, and Phylloquinone metabolic process: CCACVL1_30661, CCACVL1_29417, CCACVL1_26855, CCACVL1_25315, CCACVL1_23449, CCACVL1_21943, CCACVL1_21033, CCACVL1_18165, CCACVL1_15542, MENG, CCACVL1_14215, CCACVL1_12952, CCACVL1_12014, CCACVL1_09800, CCACVL1_09590, CCACVL1_05901, CCACVL1_05657, CCACVL1_05658
ABC1 atypical kinase-like domain, and Phosphotransferase enzyme family: CCACVL1_30661, CCACVL1_26855, CCACVL1_23449, CCACVL1_21033, CCACVL1_18165, CCACVL1_15542, CCACVL1_14215, CCACVL1_12952, CCACVL1_12014, CCACVL1_09590, CCACVL1_05901, CCACVL1_05657, CCACVL1_05658
ABC1 atypical kinase-like domain: CCACVL1_23449, CCACVL1_18165, CCACVL1_15542, CCACVL1_12952, CCACVL1_09590, CCACVL1_05901, CCACVL1_05657
Phylloquinone metabolic process, and Regulation of cyclase activity: CCACVL1_29417, CCACVL1_25315, CCACVL1_21943, MENG, CCACVL1_09800
Heat shock factor, and Cellular heat acclimation: CCACVL1_28461, CCACVL1_26362, CCACVL1_14929, CCACVL1_14019, CCACVL1_07552, CCACVL1_02062
Root UVB sensitive family, and Protein of unknown function DUF819: CCACVL1_23118, CCACVL1_11060, CCACVL1_07912, CCACVL1_02567, CCACVL1_01687
Mixed, incl. Protein ufmylation, and PPPDE peptidase domain: CCACVL1_30201, CCACVL1_28654, CCACVL1_28574, CCACVL1_28078, CCACVL1_27237, CCACVL1_24745, CCACVL1_22746, CCACVL1_22495, CCACVL1_22031, CCACVL1_20410, CCACVL1_19981, CCACVL1_19174, CCACVL1_18378, CCACVL1_16508, CCACVL1_15876, CCACVL1_15746, CCACVL1_15414, CCACVL1_15130, CCACVL1_15057, CCACVL1_12887, CCACVL1_11391, CCACVL1_10884, CCACVL1_09410, CCACVL1_08876, CCACVL1_08145, CCACVL1_04293, CCACVL1_04100, CCACVL1_02730, CCACVL1_02660, CCACVL1_00607
Mixed, incl. IPT/TIG domain, and Negative regulation of plant-type hypersensitive response: CCACVL1_28654, CCACVL1_28574, CCACVL1_28078, CCACVL1_27237, CCACVL1_22031, CCACVL1_19981, CCACVL1_19174, CCACVL1_15414, CCACVL1_15130, CCACVL1_15057, CCACVL1_11391, CCACVL1_10884, CCACVL1_09410, CCACVL1_08145, CCACVL1_04293, CCACVL1_04100, CCACVL1_02730, CCACVL1_00607
Mixed, incl. Negative regulation of plant-type hypersensitive response, and THUMP domain: CCACVL1_28574, CCACVL1_28078, CCACVL1_27237, CCACVL1_19981, CCACVL1_19174, CCACVL1_15130, CCACVL1_15057, CCACVL1_10884, CCACVL1_09410, CCACVL1_08145, CCACVL1_00607
Mixed, incl. THUMP domain, and Nucleosomal DNA binding: CCACVL1_28078, CCACVL1_27237, CCACVL1_19174, CCACVL1_15130, CCACVL1_09410, CCACVL1_00607
Negative regulation of plant-type hypersensitive response, and PPPDE putative peptidase domain: CCACVL1_28574, CCACVL1_19981, CCACVL1_15057, CCACVL1_10884, CCACVL1_08145
IPT/TIG domain, and Negative regulation of proteasomal protein catabolic process: CCACVL1_28654, CCACVL1_22031, CCACVL1_15414, CCACVL1_11391, CCACVL1_02730
Protein ufmylation, and PPPDE peptidase domain: CCACVL1_30201, CCACVL1_24745, CCACVL1_22746, CCACVL1_22495, CCACVL1_20410, CCACVL1_18378, CCACVL1_15746, CCACVL1_12887, CCACVL1_08876, CCACVL1_02660
Protein ufmylation: CCACVL1_30201, CCACVL1_22746, CCACVL1_22495, CCACVL1_20410, CCACVL1_12887
Mixed, incl. Cysteine-type deubiquitinase activity, and Ammonium transporter: CCACVL1_30981, CCACVL1_29514, CCACVL1_29495, CCACVL1_29361, CCACVL1_28314, CCACVL1_27284, CCACVL1_26911, CCACVL1_26680, CCACVL1_26460, CCACVL1_26405, CCACVL1_25804, CCACVL1_25764, CCACVL1_24110, CCACVL1_23281, CCACVL1_23134, CCACVL1_22735, CCACVL1_22599, CCACVL1_22489, CCACVL1_22306, CCACVL1_21153, CCACVL1_20554, CCACVL1_19314, CCACVL1_18275, CCACVL1_18141, CCACVL1_17611, CCACVL1_17162, CCACVL1_16598, CCACVL1_16210, CCACVL1_15102, CCACVL1_14449, CCACVL1_13815, CCACVL1_12442, CCACVL1_11710, CCACVL1_11712, CCACVL1_11711, CCACVL1_10891, CCACVL1_10762, CCACVL1_10599, CCACVL1_10380, CCACVL1_10403, CCACVL1_09767, CCACVL1_07454, CCACVL1_07312, CCACVL1_07018, CCACVL1_06258, CCACVL1_05981, CCACVL1_05880, CCACVL1_04203, CCACVL1_02884, CCACVL1_02858, CCACVL1_02625, CCACVL1_02018, CCACVL1_00427
Mixed, incl. OTU-like cysteine protease, and Ammonium transporter: CCACVL1_30981, CCACVL1_28314, CCACVL1_27284, CCACVL1_26911, CCACVL1_26460, CCACVL1_26405, CCACVL1_25804, CCACVL1_23134, CCACVL1_22735, CCACVL1_22489, CCACVL1_22306, CCACVL1_20554, CCACVL1_19314, CCACVL1_18141, CCACVL1_17611, CCACVL1_17162, CCACVL1_16210, CCACVL1_14449, CCACVL1_13815, CCACVL1_12442, CCACVL1_11710, CCACVL1_11712, CCACVL1_11711, CCACVL1_10891, CCACVL1_10762, CCACVL1_10599, CCACVL1_10403, CCACVL1_09767, CCACVL1_07454, CCACVL1_07312, CCACVL1_07018, CCACVL1_05880, CCACVL1_04203, CCACVL1_02884, CCACVL1_02858, CCACVL1_02625, CCACVL1_00427
Mixed, incl. Ammonium transporter, and Sodium/solute symporter: CCACVL1_30981, CCACVL1_28314, CCACVL1_27284, CCACVL1_26911, CCACVL1_26460, CCACVL1_22735, CCACVL1_22489, CCACVL1_19314, CCACVL1_18141, CCACVL1_17611, CCACVL1_16210, CCACVL1_14449, CCACVL1_13815, CCACVL1_12442, CCACVL1_11712, CCACVL1_10891, CCACVL1_10762, CCACVL1_10599, CCACVL1_10403, CCACVL1_07454, CCACVL1_05880, CCACVL1_02884, CCACVL1_02858
Mixed, incl. Ammonium transporter, and Sodium/solute symporter: CCACVL1_30981, CCACVL1_28314, CCACVL1_27284, CCACVL1_26911, CCACVL1_22735, CCACVL1_19314, CCACVL1_17611, CCACVL1_14449, CCACVL1_13815, CCACVL1_12442, CCACVL1_11712, CCACVL1_10891, CCACVL1_10762, CCACVL1_10599, CCACVL1_07454, CCACVL1_05880, CCACVL1_02884, CCACVL1_02858
Ammonium transporter, and Sodium/solute symporter: CCACVL1_30981, CCACVL1_28314, CCACVL1_27284, CCACVL1_19314, CCACVL1_14449, CCACVL1_11712, CCACVL1_10891, CCACVL1_10762, CCACVL1_10599, CCACVL1_07454, CCACVL1_05880, CCACVL1_02858
Sodium/solute symporter, and Choline transporter-like: CCACVL1_19314, CCACVL1_11712, CCACVL1_07454, CCACVL1_05880, CCACVL1_02858
Mixed, incl. Hsp70-interacting protein, N-terminal, and peptidyl-L-cysteine S-palmitoylation: CCACVL1_26911, CCACVL1_22735, CCACVL1_17611, CCACVL1_13815, CCACVL1_12442, CCACVL1_02884
OTU-like cysteine protease, and Putative transcription factor GTE, bromodomain: CCACVL1_26405, CCACVL1_25804, CCACVL1_23134, CCACVL1_22306, CCACVL1_20554, CCACVL1_17162, CCACVL1_11710, CCACVL1_11711, CCACVL1_09767, CCACVL1_07312, CCACVL1_07018, CCACVL1_04203, CCACVL1_02625, CCACVL1_00427
OTU-like cysteine protease, and Nodulin-like: CCACVL1_26405, CCACVL1_25804, CCACVL1_22306, CCACVL1_11710, CCACVL1_11711, CCACVL1_04203, CCACVL1_00427
Mixed, incl. Histone deubiquitination, and Putative transcription factor GTE, bromodomain: CCACVL1_23134, CCACVL1_17162, CCACVL1_09767, CCACVL1_07018, CCACVL1_02625
Mixed, incl. Ubiquitin carboxyl-terminal hydrolase, and Cupin-like domain 8: CCACVL1_29514, CCACVL1_29495, CCACVL1_29361, CCACVL1_26680, CCACVL1_25764, CCACVL1_24110, CCACVL1_23281, CCACVL1_22599, CCACVL1_18275, CCACVL1_16598, CCACVL1_15102, CCACVL1_10380, CCACVL1_06258, CCACVL1_05981
Mixed, incl. Cupin-like domain 8, and Protein of unknown function DUF455: CCACVL1_29514, CCACVL1_29495, CCACVL1_29361, CCACVL1_22599, CCACVL1_18275, CCACVL1_05981
Ubiquitin carboxyl-terminal hydrolase: CCACVL1_26680, CCACVL1_23281, CCACVL1_16598, CCACVL1_15102, CCACVL1_10380
Mostly uncharacterized, incl. Transport and Golgi organisation 2, and HCNGP-like protein: CCACVL1_28258, CCACVL1_27889, CCACVL1_26368, CCACVL1_24160, CCACVL1_23394, CCACVL1_23267, CCACVL1_22730, CCACVL1_22066, CCACVL1_21860, CCACVL1_18121, CCACVL1_15927, CCACVL1_15841, CCACVL1_14102, CCACVL1_13171, CCACVL1_13154, CCACVL1_12511, CCACVL1_12315, CCACVL1_11439, CCACVL1_11044, CCACVL1_07476, CCACVL1_06248, CCACVL1_06044, CCACVL1_04871, CCACVL1_02487, CCACVL1_02488, CCACVL1_02486
Mixed, incl. HCNGP-like protein, and Cyclin-dependent kinase 11/PITSLRE, catalytic domain: CCACVL1_28258, CCACVL1_26368, CCACVL1_24160, CCACVL1_23394, CCACVL1_23267, CCACVL1_22730, CCACVL1_21860, CCACVL1_18121, CCACVL1_15927, CCACVL1_15841, CCACVL1_13171, CCACVL1_13154, CCACVL1_12511, CCACVL1_12315, CCACVL1_11044, CCACVL1_07476, CCACVL1_04871
Mixed, incl. HCNGP-like protein, and Cyclin-dependent kinase 11/PITSLRE, catalytic domain: CCACVL1_28258, CCACVL1_24160, CCACVL1_23267, CCACVL1_21860, CCACVL1_18121, CCACVL1_15927, CCACVL1_15841, CCACVL1_13171, CCACVL1_12315, CCACVL1_11044, CCACVL1_07476
HCNGP-like protein, and Cyclin-dependent kinase 11/PITSLRE, catalytic domain: CCACVL1_24160, CCACVL1_21860, CCACVL1_18121, CCACVL1_15841, CCACVL1_13171, CCACVL1_11044
Synthesis of Prostaglandins (PG) and Thromboxanes (TX), and Short chain dehydrogenase: CCACVL1_22990, CCACVL1_22251, CCACVL1_09090, CCACVL1_07969, CCACVL1_05840, CCACVL1_03613
Mixed, incl. Saf4/Yju2 protein, and Nervous system development: CCACVL1_28258, CCACVL1_23267, CCACVL1_15927, CCACVL1_12315, CCACVL1_07476
Mixed, incl. Suppressor of white apricot, and Long-chain fatty acid-CoA ligase activity: CCACVL1_26368, CCACVL1_23394, CCACVL1_22730, CCACVL1_12511, CCACVL1_04871
Transport and Golgi organisation 2, and Embryo-specific ATS3: CCACVL1_27889, CCACVL1_22066, CCACVL1_06248, CCACVL1_02487, CCACVL1_02486
Mixed, incl. Cell-cell signaling involved in cell fate commitment, and Regulation of asymmetric cell division: CCACVL1_29909, CCACVL1_29583, CCACVL1_28518, CCACVL1_26910, CCACVL1_25875, CCACVL1_24758, CCACVL1_19765, CCACVL1_18723, CCACVL1_16579, CCACVL1_13911, CCACVL1_13078, CCACVL1_07477, CCACVL1_05256
Mixed, incl. Lipase 3 N-terminal region, and Galactolipase activity: CCACVL1_29909, CCACVL1_29583, CCACVL1_28518, CCACVL1_24758, CCACVL1_18723, CCACVL1_05256
Cell-cell signaling involved in cell fate commitment, and Regulation of asymmetric cell division: CCACVL1_25875, CCACVL1_19765, CCACVL1_16579, CCACVL1_13911, CCACVL1_07477
Mostly uncharacterized, incl. Alpha-tubulin binding, and PTK6 Regulates RHO GTPases, RAS GTPase and MAP kinases: CCACVL1_30791, CCACVL1_30042, CCACVL1_29981, CCACVL1_26753, CCACVL1_26654, CCACVL1_26139, CCACVL1_25343, CCACVL1_25257, CCACVL1_24642, CCACVL1_24075, CCACVL1_23631, CCACVL1_21274, CCACVL1_19375, CCACVL1_19178, CCACVL1_19202, CCACVL1_18977, CCACVL1_17510, CCACVL1_17370, CCACVL1_16204, CCACVL1_14299, CCACVL1_13975, CCACVL1_13716, CCACVL1_13581, CCACVL1_12327, CCACVL1_12313, CCACVL1_12175, CCACVL1_09119, CCACVL1_08880, CCACVL1_08658, CCACVL1_08352, CCACVL1_08077, CCACVL1_07114, CCACVL1_06429, CCACVL1_05407, CCACVL1_05378, CCACVL1_04780, CCACVL1_04778, CCACVL1_04779, CCACVL1_04536, CCACVL1_04474, CCACVL1_04458, CCACVL1_04450
